Clusters of the STRING functional association network
Organism: Ovis aries

Mixed, incl. Atrial cardiac muscle cell development, and Paraneoplastic antigen Ma: ZNF202, W5P0Y2_SHEEP, ZNF197, NKX2-6, PNMA1
Mixed, incl. Zona-pellucida-binding, and Negative regulation of anion channel activity: DPY19L2, CCDC62, GOPC, ZPBP, C7orf61, SPATA16
Mostly uncharacterized, incl. Spermatid nucleus differentiation, and pKID domain: ARHGAP22, FSCN3, FSCN3-2, CHD6, VAMP7, MXRA8, CCDC83, DPP3, RFX2, TNP2, PRM3, IQCF1, MEAK7, GOLGA7B, DHX32, TRIM37, FHL5, CCDC182, TESMIN, ART3, CREM, KLHL10, TNP1, ACR, IQCG, AGFG1
Mostly uncharacterized, incl. Spermatogenesis, exchange of chromosomal proteins, and pKID domain: ARHGAP22, VAMP7, MXRA8, RFX2, TNP2, PRM3, MEAK7, GOLGA7B, DHX32, FHL5, TESMIN, ART3, CREM, TNP1, ACR, AGFG1
Mixed, incl. Establishment of blood-brain barrier, and Golgin subfamily A member 7/ERF4: ARHGAP22, MXRA8, MEAK7, GOLGA7B, DHX32
Spermatogenesis, exchange of chromosomal proteins, and Amidase activity: TNP2, PRM3, TESMIN, TNP1, ACR
Mixed, incl. Fascin, and Fascin domain: FSCN3, FSCN3-2, CCDC83, IQCF1, CCDC182, KLHL10, IQCG
Mixed, incl. FHF complex, and Protein FAM13: ADAD1, FAM167B, PTPRM, HOOK3, FAM13C, LRIG3, FAM160A1, SUN5, BRINP1, HOOK1, FAM124A, GPR26, CPXM2, HOOK2, TSGA10, DNAH3, FAM160B1, AKTIP, W5QB67_SHEEP, FAM13A, FAM160A2
Mixed, incl. FHF complex, and FAM124 family: ADAD1, FAM167B, HOOK3, FAM160A1, SUN5, HOOK1, FAM124A, HOOK2, TSGA10, FAM160B1, AKTIP, FAM160A2
FHF complex: HOOK3, FAM160A1, HOOK2, AKTIP, FAM160A2
Mixed, incl. Maternal behavior, and Transmembrane receptor protein phosphatase activity: PTPRM, LRIG3, BRINP1, GPR26, DNAH3
Mixed, incl. Nucleoid, and Pseudouridine synthase activity: GTPBP6, TOP1MT, W5NV49_SHEEP, NSUN4, SMIM4, TFAM, W5P0U1_SHEEP, TFB1M, TFB2M, W5P2U0_SHEEP, PUSL1, PTCD2, MTERF3, W5P5N1_SHEEP, W5P5S9_SHEEP, RPUSD3, MTO1, LRPPRC, CDK5RAP1, POLRMT, MRM3, POLG, PUS3, GRSF1, NGRN, RPUSD4, GTPBP10, THG1L, MALSU1, ERGIC3, SSBP1, RPUSD1, MTG2, POLG2, TWNK, W5Q3N8_SHEEP, MTERF1, GTPBP3, NSUN3, MTERF4, MTG1, MTERF2, W5QBF3_SHEEP, FASTKD2, GTPBP8, TRMU, ERGIC2, PUS7L, TRIT1, W5QHL2_SHEEP, MRPL47
Mixed, incl. Regulation of mitochondrial translation, and Pseudouridine synthase activity: GTPBP6, W5NV49_SHEEP, NSUN4, SMIM4, W5P0U1_SHEEP, W5P2U0_SHEEP, PUSL1, PTCD2, W5P5N1_SHEEP, RPUSD3, MTO1, LRPPRC, CDK5RAP1, MRM3, PUS3, GRSF1, NGRN, RPUSD4, GTPBP10, THG1L, MALSU1, ERGIC3, RPUSD1, MTG2, W5Q3N8_SHEEP, GTPBP3, NSUN3, MTERF4, MTG1, W5QBF3_SHEEP, FASTKD2, GTPBP8, TRMU, ERGIC2, PUS7L, TRIT1, MRPL47
Mixed, incl. phosphatidylinositol-3-phosphatase activity, and Cerebral cavernous malformations 2: W5NPZ2_SHEEP, CFAP74, W5NU26_SHEEP, W5NX26_SHEEP, ZFP90, W5P3E3_SHEEP, W5P489_SHEEP, CEP41, LRGUK, W5PBA7_SHEEP, MTPN, LCA5L, W5PJ59_SHEEP, W5PNU1_SHEEP, CCDC180, RASIP1, CFAP69, NINJ2, CFAP54, W5PT06_SHEEP, CFAP221, MTMR6, CCM2, ITGB1BP1, XKR6, MTMR9, FAM167A, KRIT1, MYCBP, TMEM212
Mostly uncharacterized, incl. Ninjurin, and Urocortin II/III: CFAP74, W5NU26_SHEEP, ZFP90, W5P3E3_SHEEP, CEP41, LRGUK, W5PBA7_SHEEP, MTPN, W5PNU1_SHEEP, CCDC180, CFAP69, NINJ2, CFAP54, W5PT06_SHEEP, CFAP221, MYCBP, TMEM212
Mixed, incl. Response to odorant, and Mucociliary clearance: CFAP74, W5NU26_SHEEP, W5PNU1_SHEEP, CCDC180, CFAP69, CFAP54, W5PT06_SHEEP, CFAP221, MYCBP, TMEM212
Mixed, incl. Response to odorant, and Mucociliary clearance: CFAP74, W5NU26_SHEEP, CFAP69, CFAP221, MYCBP
Mixed, incl. Pseudouridine synthase activity, and Regulation of mitochondrial translation: W5NV49_SHEEP, NSUN4, SMIM4, W5P0U1_SHEEP, W5P2U0_SHEEP, PUSL1, PTCD2, W5P5N1_SHEEP, RPUSD3, LRPPRC, MRM3, PUS3, GRSF1, NGRN, RPUSD4, GTPBP10, MALSU1, RPUSD1, MTG2, W5Q3N8_SHEEP, MTERF4, MTG1, W5QBF3_SHEEP, FASTKD2, GTPBP8, PUS7L, MRPL47
Mixed, incl. Ninjurin, and Urocortin II/III: ZFP90, W5P3E3_SHEEP, CEP41, LRGUK, W5PBA7_SHEEP, MTPN, NINJ2
Mixed, incl. GTP1/OBG domain, and Regulation of mitochondrial translation: NSUN4, W5P0U1_SHEEP, W5P2U0_SHEEP, PUSL1, W5P5N1_SHEEP, MRM3, NGRN, RPUSD4, GTPBP10, MALSU1, MTG2, MTERF4, MTG1, W5QBF3_SHEEP, FASTKD2, GTPBP8, MRPL47
Mixed, incl. Cerebral cavernous malformations 2, and phosphatidylinositol-3-phosphatase activity: W5NPZ2_SHEEP, W5NX26_SHEEP, W5P489_SHEEP, LCA5L, W5PJ59_SHEEP, RASIP1, MTMR6, CCM2, ITGB1BP1, XKR6, MTMR9, FAM167A, KRIT1
phosphatidylinositol-3-phosphatase activity, and Lebercilin-like: W5NPZ2_SHEEP, W5P489_SHEEP, LCA5L, W5PJ59_SHEEP, MTMR6, XKR6, MTMR9, FAM167A
Mixed, incl. GTP-binding protein Obg/CgtA, and Regulation of mitochondrial translation: NSUN4, W5P5N1_SHEEP, MRM3, RPUSD4, GTPBP10, MALSU1, MTG2, MTERF4, MTG1, GTPBP8, MRPL47
Cerebral cavernous malformations 2, and Negative regulation of Rho-dependent protein serine/threonine kinase activity: W5NX26_SHEEP, RASIP1, CCM2, ITGB1BP1, KRIT1
Stereocilium, and Sensory perception of sound: CIB2, MYO15A, OTOG, GRXCR2, MYO3B, POU4F3, USH1C, W5P0A2_SHEEP, NEURL1B, MYO3A, CLRN1, CBLN2, RIPOR2, W5P7H6_SHEEP, TWF2, BARHL1, WHRN, POU3F4, TMC2, CDH23, PPP1R17, TMIE, CCDC148, W5PEJ6_SHEEP, STRC, KIAA1549, USH2A, TMPRSS3, TECTB, ATP2B2, USH1G, ESPN, LHFPL5, TMC1, CABP2, PCDH15, MYO7A, W5PXV0_SHEEP, ANKS4B, GRXCR1, CBLN4, TMC3, MYO7B, SMPX, PDZD7, GFI1, ADGRV1, TECTA, ATOH1, W5QC58_SHEEP, SLC26A5, IKZF2, EPS8
Mixed, incl. Stereocilium, and Domain in Myosin and Kinesin Tails: CIB2, MYO15A, OTOG, GRXCR2, MYO3B, POU4F3, USH1C, W5P0A2_SHEEP, NEURL1B, MYO3A, CLRN1, CBLN2, RIPOR2, W5P7H6_SHEEP, TWF2, BARHL1, WHRN, POU3F4, TMC2, CDH23, PPP1R17, CCDC148, STRC, USH2A, TECTB, ATP2B2, USH1G, ESPN, LHFPL5, TMC1, CABP2, PCDH15, MYO7A, W5PXV0_SHEEP, ANKS4B, GRXCR1, CBLN4, MYO7B, SMPX, PDZD7, GFI1, ADGRV1, TECTA, ATOH1, W5QC58_SHEEP, SLC26A5, IKZF2, EPS8
Mixed, incl. Stereocilium, and Domain in Myosin and Kinesin Tails: CIB2, MYO15A, GRXCR2, MYO3B, POU4F3, USH1C, W5P0A2_SHEEP, MYO3A, CLRN1, RIPOR2, W5P7H6_SHEEP, TWF2, BARHL1, WHRN, TMC2, CDH23, PPP1R17, CCDC148, USH2A, ATP2B2, USH1G, ESPN, LHFPL5, TMC1, CABP2, PCDH15, MYO7A, W5PXV0_SHEEP, ANKS4B, GRXCR1, MYO7B, PDZD7, GFI1, ADGRV1, ATOH1, W5QC58_SHEEP, SLC26A5, IKZF2, EPS8
Stereocilium, and Domain in Myosin and Kinesin Tails: CIB2, MYO15A, GRXCR2, MYO3B, USH1C, MYO3A, CLRN1, RIPOR2, TWF2, WHRN, TMC2, CDH23, CCDC148, USH2A, USH1G, ESPN, LHFPL5, TMC1, PCDH15, MYO7A, ANKS4B, GRXCR1, MYO7B, PDZD7, ADGRV1, W5QC58_SHEEP, EPS8
Stereocilium: CIB2, MYO15A, GRXCR2, MYO3B, USH1C, MYO3A, CLRN1, RIPOR2, TWF2, WHRN, TMC2, CDH23, USH2A, USH1G, ESPN, LHFPL5, TMC1, PCDH15, MYO7A, PDZD7, W5QC58_SHEEP, EPS8
Mixed, incl. Equilibrioception, and Vestibular reflex: CIB2, USH1C, CLRN1, TMC2, CDH23, USH2A, USH1G, LHFPL5, TMC1, PCDH15, MYO7A, PDZD7
Equilibrioception: USH1C, CDH23, USH1G, PCDH15, MYO7A
Mixed, incl. RNA 2-O ribose methyltransferase substrate binding, and Negative regulation of ribosome biogenesis: MRM3, MALSU1, MTG1, GTPBP8, MRPL47
Stereocilium tip, and Twinfilin: MYO15A, MYO3B, TWF2, WHRN, ESPN, EPS8
Mixed, incl. Hearing, and Neuroblast migration: POU4F3, BARHL1, PPP1R17, CABP2, GFI1, ATOH1, SLC26A5, IKZF2
Mixed, incl. Zona pellucida domain, conserved site, and Muscle tendon junction: OTOG, POU3F4, STRC, TECTB, CBLN4, SMPX, TECTA
Mixed, incl. UPF0606 protein KIAA1549, and TMC domain: TMIE, W5PEJ6_SHEEP, KIAA1549, TMPRSS3, TMC3
Mixed, incl. Transport of nucleotide sugars, and Stereocilium tip: TMEM241, CEACAM19, CEACAM16, W5PXI4_SHEEP, CEACAM18, TMEM169
Mixed, incl. Ankyrin repeats, and UPF0606 protein KIAA1549: W5NRK6_SHEEP, HHIPL1, W5NSP8_SHEEP, SETD6, W5NVR7_SHEEP, W5NX27_SHEEP, NATD1, W5NXR8_SHEEP, SLC29A4, NEURL1, W5P4V2_SHEEP, W5PB69_SHEEP, ASB16, W5PDA6_SHEEP, W5PEN8_SHEEP, W5PF27_SHEEP, ANKMY2, W5PND8_SHEEP, ANKRD53, W5PSD5_SHEEP, PDCL3, LYG2, ANKRD39, ANKRD23, W5PXL6_SHEEP, SFSWAP, ACOXL, W5Q057_SHEEP, W5Q0P8_SHEEP, W5Q1Q0_SHEEP, W5Q2Q2_SHEEP, ANKRD33, W5Q8E9_SHEEP, KIAA1549L, ANKRD7, CFAP299, W5QFA8_SHEEP, W5QFH3_SHEEP, ANKRD34A
Mixed, incl. Ankyrin repeats, and UPF0606 protein KIAA1549: W5NRK6_SHEEP, HHIPL1, W5NSP8_SHEEP, SETD6, W5NVR7_SHEEP, W5NX27_SHEEP, NATD1, W5NXR8_SHEEP, W5PB69_SHEEP, ASB16, W5PDA6_SHEEP, W5PF27_SHEEP, ANKMY2, W5PND8_SHEEP, ANKRD53, W5PSD5_SHEEP, PDCL3, LYG2, ANKRD39, ANKRD23, W5PXL6_SHEEP, ACOXL, W5Q057_SHEEP, W5Q0P8_SHEEP, W5Q1Q0_SHEEP, W5Q2Q2_SHEEP, ANKRD33, W5Q8E9_SHEEP, KIAA1549L, ANKRD7, CFAP299, W5QFA8_SHEEP, W5QFH3_SHEEP, ANKRD34A
Mixed, incl. CCDC144C-like, coiled-coil domain, and Ankyrin repeats: HHIPL1, W5NSP8_SHEEP, W5NVR7_SHEEP, NATD1, W5PB69_SHEEP, ASB16, ANKMY2, ANKRD53, W5PSD5_SHEEP, PDCL3, LYG2, ANKRD39, ANKRD23, W5PXL6_SHEEP, ACOXL, W5Q0P8_SHEEP, W5Q1Q0_SHEEP, ANKRD33, W5Q8E9_SHEEP, KIAA1549L, ANKRD7, CFAP299, W5QFH3_SHEEP, ANKRD34A
